Rabl3
Organism: Rattus norvegicus (translated from human by orthology)
Identifier: A0A8I5ZPU0

Regulation collected from pathway and interaction resources:
1. A0A0G2JSI8 regulates transcription of Rabl3 [HTRIdb; PMID 20610535]